A KEGG organism pathway
Organism: Watersipora subatra (red ripple bryozoan) (Eukaryotes > Animals > other Protostomes > Bryozoa)
The steps and any description are KEGG's general ones. This genome's genes are matched to them by orthology.
Only part of this genome's gene assignments is listed here.

[Reactions]
D-Glucuronolactone <=> D-Glucarate. D-Glucuronolactone + NAD+ + 2 H2O <=> D-Glucarate + NADH + H+ (R02957, EC 1.2.1.3). Catalysed by aldehyde dehydrogenase family 9 member A1: 137395212.

This pathway is Ascorbate and aldarate metabolism - Watersipora subatra (red ripple bryozoan).
KEGG pathway wsb00053
Class: Metabolism > Carbohydrate metabolism
